Organism: Brachybacterium avium. Proteins placed by automatic annotation (unreviewed entries).

Sub-pathway: (S)-tetrahydrodipicolinate from L-aspartate
Step 1 of 4: aspartate kinase (EC 2.7.2.4). Genes: CFK39_06705 (A0A220UBY0)
  L-aspartate + ATP = 4-phospho-L-aspartate + ADP [RHEA:23776]
Step 2 of 4: aspartate-semialdehyde dehydrogenase (EC 1.2.1.11). Genes: asd (CFK39_06700, A0A220UBG1)
  L-aspartate 4-semialdehyde + phosphate + NADP(+) = 4-phospho-L-aspartate + NADPH + H(+) [RHEA:24284]
Step 3 of 4: 4-hydroxy-tetrahydrodipicolinate synthase (EC 4.3.3.7). Genes: dapA (CFK39_13215, A0A220UEH1)
  L-aspartate 4-semialdehyde + pyruvate = (2S,4S)-4-hydroxy-2,3,4,5-tetrahydrodipicolinate + H2O + H(+) [RHEA:34171]
Step 4 of 4: 4-hydroxy-tetrahydrodipicolinate reductase (EC 1.17.1.8). Genes: dapB (CFK39_13185, A0A220UET2)
  (S)-2,3,4,5-tetrahydrodipicolinate + NAD(+) + H2O = (2S,4S)-4-hydroxy-2,3,4,5-tetrahydrodipicolinate + NADH + H(+) [RHEA:35323]
  (S)-2,3,4,5-tetrahydrodipicolinate + NADP(+) + H2O = (2S,4S)-4-hydroxy-2,3,4,5-tetrahydrodipicolinate + NADPH + H(+) [RHEA:35331]

Sub-pathway: DL-2,6-diaminopimelate from (S)-tetrahydrodipicolinate
Step 1 of 1: diaminopimelate dehydrogenase (EC 1.4.1.16). Genes: CFK39_02230 (A0A220U9Z9)
  meso-2,6-diaminopimelate + NADP(+) + H2O = (S)-2-amino-6-oxoheptanedioate + NH4(+) + NADPH + H(+) [RHEA:13561]

Sub-pathway: LL-2,6-diaminopimelate from (S)-tetrahydrodipicolinate (succinylase route)
Step 1 of 3: 2,3,4,5-tetrahydropyridine-2,6-dicarboxylate N-succinyltransferase (EC 2.3.1.117). Genes: dapD (CFK39_13560, A0A220UEU8)
  (S)-2,3,4,5-tetrahydrodipicolinate + succinyl-CoA + H2O = (S)-2-succinylamino-6-oxoheptanedioate + CoA [RHEA:17325]

Sub-pathway: DL-2,6-diaminopimelate from LL-2,6-diaminopimelate
Step 1 of 1: diaminopimelate epimerase (EC 5.1.1.7). Genes: dapF (CFK39_13275, A0A220UEP5)
  (2S,6S)-2,6-diaminopimelate = meso-2,6-diaminopimelate [RHEA:15393]

Sub-pathway: L-lysine from DL-2,6-diaminopimelate
Step 1 of 1: diaminopimelate decarboxylase (EC 4.1.1.20). Genes: lysA (CFK39_02075, A0A220U9N5)
  meso-2,6-diaminopimelate + H(+) = L-lysine + CO2 [RHEA:15101]

Pathway: L-lysine biosynthesis via DAP pathway (amino-acid biosynthesis) in Brachybacterium avium.
